Histidine biosynthesis in Chakrabartyella piscis BP5G

Genome GCF_030067835.1 (Clostridia); 10 of 11 orthologous groups present.

- PrsA, Phosphoribosylpyrophosphate synthetase (COG0462; EC 2.7.6.1): MJY40_RS13400 (WP_317854699.1, 319 aa)
  D-ribose 5-phosphate + ATP = 5-phospho-alpha-D-ribose 1-diphosphate + AMP + H(+)
- HisG, ATP phosphoribosyltransferase (COG0040; EC 2.4.2.17): MJY40_RS06270 (WP_317856137.1, 214 aa)
  1-(5-phospho-beta-D-ribosyl)-ATP + diphosphate = 5-phospho-alpha-D-ribose 1-diphosphate + ATP
- HisI2, Phosphoribosyl-ATP pyrophosphohydrolase (COG0140; EC 3.6.1.31): MJY40_RS06315 (WP_317856423.1, 225 aa)
  1-(5-phospho-beta-D-ribosyl)-ATP + H2O = 1-(5-phospho-beta-D-ribosyl)-5'-AMP + diphosphate + H(+)
- HisI1, Phosphoribosyl-AMP cyclohydrolase (COG0139; EC 3.5.4.19): MJY40_RS06315 (WP_317856423.1, 225 aa)
  1-(5-phospho-beta-D-ribosyl)-5'-AMP + H2O = 1-(5-phospho-beta-D-ribosyl)-5-[(5-phospho-beta-D-ribosylamino)methylideneamino]imidazole-4-carboxamide
- HisA, Phosphoribosylformimino-5-aminoimidazole carboxamide ribonucleotide (ProFAR) isomerase (COG0106; EC 5.3.1.16): MJY40_RS06305 (WP_317856144.1, 239 aa)
  1-(5-phospho-beta-D-ribosyl)-5-[(5-phospho-beta-D-ribosylamino)methylideneamino]imidazole-4-carboxamide = 5-[(5-phospho-1-deoxy-D-ribulos-1-ylimino)methylamino]-1-(5-phospho-beta-D-ribosyl)imidazole-4-carboxamide
- HisF, Imidazole glycerol-phosphate, synthase subunit (COG0107; EC 4.3.2.10): MJY40_RS06310 (WP_317856145.1, 252 aa)
  5-[(5-phospho-1-deoxy-D-ribulos-1-ylimino)methylamino]-1-(5-phospho-beta-D-ribosyl)imidazole-4-carboxamide + L-glutamine = D-erythro-1-(imidazol-4-yl)glycerol 3-phosphate + 5-amino-1-(5-phospho-beta-D-ribosyl)imidazole-4-carboxamide + L-glutamate + H(+)
- HisH, Imidazole glycerol-phosphate synthase, glutamine amidotransferase subunit (COG0118; EC 4.3.2.10): MJY40_RS06290 (WP_317856141.1, 206 aa)
  5-[(5-phospho-1-deoxy-D-ribulos-1-ylimino)methylamino]-1-(5-phospho-beta-D-ribosyl)imidazole-4-carboxamide + L-glutamine = D-erythro-1-(imidazol-4-yl)glycerol 3-phosphate + 5-amino-1-(5-phospho-beta-D-ribosyl)imidazole-4-carboxamide + L-glutamate + H(+)
- HisB2, Imidazole glycerol-phosphate dehydratase (COG0131; EC 4.2.1.19): MJY40_RS06285 (WP_317856140.1, 195 aa)
  D-erythro-1-(imidazol-4-yl)glycerol 3-phosphate = 3-(imidazol-4-yl)-2-oxopropyl phosphate + H2O
- HIS2, Histidinol phosphatase, PHP family (COG1387; EC 3.1.3.15): MJY40_RS04710 (WP_317855892.1, 237 aa), MJY40_RS06320 (WP_317856146.1, 271 aa), MJY40_RS07185 (WP_317856307.1, 240 aa)
  L-histidinol phosphate + H2O = L-histidinol + phosphate
- HisD, Histidinol dehydrogenase (COG0141; EC 1.1.1.23): MJY40_RS06275 (WP_317856138.1, 427 aa)
  L-histidinol + 2 NAD(+) + H2O = L-histidine + 2 NADH + 3 H(+)
Not found in this genome: HisB1/GmhB (COG0241)
